One subsystem of AGORA2 Streptococcus equi subsp zooepidemicus ATCC 35246, a genome-scale metabolic model of Streptococcus equi subsp zooepidemicus ATCC 35246, version 2.01: 87 reactions and 4 genes.

- H+ + Malonyl-[acyl-carrier protein] + Octanoyl-ACP (n-C8:0ACP) → 3-Oxodecanoyl-[acyl-carrier protein] + acyl carrier protein + CO2 in the cytosol. 3-oxoacyl-[acyl-carrier-protein] synthase (n-C10:0) (EC 2.3.1.41), encoded by SESEC_RS02040 and SESEC_RS02015.
- 3-Oxodecanoyl-[acyl-carrier protein] + H+ + NADPH ⇌ (R)-3-Hydroxydecanoyl-[acyl-carrier protein] + NADP+ in the cytosol. 3-oxoacyl-[acyl-carrier-protein] reductase (n-C10:0) (EC 1.1.1.100), encoded by SESEC_RS02035.
- 10-methyl-undecanoyl-ACP + H+ + Malonyl-[acyl-carrier protein] → 12-methyl-3-oxo-tridecanoyl-ACP + acyl carrier protein + CO2 in the cytosol. 10-methyl-undecanoyl-ACPmalonyl-[acyl-carrier-protein] C-acyltransferase (decarboxylating) (EC 2.3.1.41), encoded by SESEC_RS02015 and SESEC_RS02040.
- 12-methyl-3-oxo-tridecanoyl-ACP + H+ + NADPH ⇌ 12-methyl-3-hydroxy-tridecanoyl-ACP + NADP+ in the cytosol. 12-methyl-3-oxo-tridecanoyl-ACPNADP+ oxidoreductase (EC 1.1.1.100), encoded by SESEC_RS02035.
- Decanoyl-ACP (n-C10:0ACP) + H+ + Malonyl-[acyl-carrier protein] → 3-Oxododecanoyl-[acyl-carrier protein] + acyl carrier protein + CO2 in the cytosol. 3-oxoacyl-[acyl-carrier-protein] synthase (n-C12:0) (EC 2.3.1.41), encoded by SESEC_RS02040 and SESEC_RS02015.
- 3-Oxododecanoyl-[acyl-carrier protein] + H+ + NADPH ⇌ (R)-3-Hydroxydodecanoyl-[acyl-carrier protein] + NADP+ in the cytosol. 3-oxoacyl-[acyl-carrier-protein] reductase (n-C12:0) (EC 1.1.1.100), encoded by SESEC_RS02035.
- 12-methyl-tridecanoyl-ACP + H+ + Malonyl-[acyl-carrier protein] → 14-methyl-3-oxo-pentadecanoyl-ACP + acyl carrier protein + CO2 in the cytosol. 12-methyl-tridecanoyl-ACPmalonyl-[acyl-carrier-protein] C-acyltransferase (decarboxylating) (EC 2.3.1.41), encoded by SESEC_RS02040 and SESEC_RS02015.
- 14-methyl-3-oxo-pentadecanoyl-ACP + H+ + NADPH ⇌ 14-methyl-3-hydroxy-pentadecanoyl-ACP + NADP+ in the cytosol. 14-methyl-3-oxo-pentadecanoyl-ACPNADP+ oxidoreductase (EC 1.1.1.100), encoded by SESEC_RS02035.
- Dodecanoyl-ACP (n-C12:0ACP) + H+ + Malonyl-[acyl-carrier protein] → 3-Oxotetradecanoyl-[acyl-carrier protein] + acyl carrier protein + CO2 in the cytosol. 3-oxoacyl-[acyl-carrier-protein] synthase (n-C14:0) (EC 2.3.1.41), encoded by SESEC_RS02040 and SESEC_RS02015.
- 3-Oxotetradecanoyl-[acyl-carrier protein] + H+ + NADPH ⇌ (R)-3-Hydroxytetradecanoyl-[acyl-carrier protein] + NADP+ in the cytosol. 3-oxoacyl-[acyl-carrier-protein] reductase (n-C14:0) (EC 1.1.1.100), encoded by SESEC_RS02035.
- H+ + Malonyl-[acyl-carrier protein] + Myristoyl-ACP (n-C14:0ACP) → 3-Oxohexadecanoyl-[acyl-carrier protein] + acyl carrier protein + CO2 in the cytosol. 3-oxoacyl-[acyl-carrier-protein] synthase (n-C16:0) (EC 2.3.1.41), encoded by SESEC_RS02015 and SESEC_RS02040.
- 3-Oxohexadecanoyl-[acyl-carrier protein] + H+ + NADPH ⇌ R-3-hydroxypalmitoyl-[acyl-carrier protein] + NADP+ in the cytosol. 3-oxoacyl-[acyl-carrier-protein] reductase (n-C16:0) (EC 1.1.1.100), encoded by SESEC_RS02035.
- H+ + Malonyl-[acyl-carrier protein] + Palmitoyl-ACP (n-C16:0ACP) → 3-Oxooctadecanoyl-[acyl-carrier protein] + acyl carrier protein + CO2 in the cytosol. 3-oxoacyl-[acyl-carrier-protein] synthase (n-C18:0) (EC 2.3.1.41), encoded by SESEC_RS02040 and SESEC_RS02015.
- 3-Oxooctadecanoyl-[acyl-carrier protein] + H+ + NADPH ⇌ (R)-3-Hydroxyoctadecanoyl-[acyl-carrier protein] + NADP+ in the cytosol. 3-oxoacyl-[acyl-carrier-protein] reductase (n-C18:0) (EC 1.1.1.100), encoded by SESEC_RS02035.
- 2-methylpropionyl-ACP,isobutyryl-ACP + H+ + Malonyl-[acyl-carrier protein] → 4-methyl-3-oxo-pentanoyl-ACP + acyl carrier protein + CO2 in the cytosol. 2-methylpropionyl-ACPmalonyl-[acyl-carrier-protein] C-acyltransferase (decarboxylating) (EC 2.3.1.41), encoded by SESEC_RS02040 and SESEC_RS02015.
- 4-methyl-3-oxo-pentanoyl-ACP + H+ + NADPH ⇌ 4-methyl-3-hydroxy-pentanoyl-ACP + NADP+ in the cytosol. 4-methyl-3-oxo-pentanoyl-ACPNADP+ oxidoreductase (EC 1.1.1.100), encoded by SESEC_RS02035.
- 3-methylbutanoyl-ACP,isovaleryl-ACP + H+ + Malonyl-[acyl-carrier protein] → 5-methyl-3-oxo-hexanoyl-ACP + acyl carrier protein + CO2 in the cytosol. 3-methylbutanoyl-ACPmalonyl-[acyl-carrier-protein] C-acyltransferase (decarboxylating) (EC 2.3.1.41), encoded by SESEC_RS02015 and SESEC_RS02040.
- 5-methyl-3-oxo-hexanoyl-ACP + H+ + NADPH ⇌ 5-methyl-3-hydroxy-hexanoyl-ACP + NADP+ in the cytosol. 5-methyl-3-oxo-hexanoyl-ACPNADP+ oxidoreductase (EC 1.1.1.100), encoded by SESEC_RS02035.
- 5-methyl-3-hydroxy-hexanoyl-ACP → 5-methyl-trans-hex-2-enoyl-ACP + H2O in the cytosol. 5-methyl-3-hydroxy-hexanoyl-ACP hydro-lyase (EC 4.2.1.59), no gene assigned.
- 5-methyl-trans-hex-2-enoyl-ACP + H+ + NADH → 5-methyl-hexanoyl-ACP + NAD+ in the cytosol. 5-methyl-trans-hex-2-enoyl-ACPNAD+ oxidoreductase (A-specific) (EC 1.3.1.9), no gene assigned.
- 5-methyl-hexanoyl-ACP + H+ + Malonyl-[acyl-carrier protein] → 7-methyl-3-oxo-octanoyl-ACP + acyl carrier protein + CO2 in the cytosol. 5-methyl-hexanoyl-ACPmalonyl-[acyl-carrier-protein] C-acyltransferase (decarboxylating) (EC 2.3.1.41), encoded by SESEC_RS02040 and SESEC_RS02015.
- 7-methyl-3-oxo-octanoyl-ACP + H+ + NADPH ⇌ 7-methyl-3-hydroxy-octanoyl-ACP + NADP+ in the cytosol. 7-methyl-3-oxo-octanoyl-ACPNADP+ oxidoreductase (EC 1.1.1.100), encoded by SESEC_RS02035.
- 7-methyl-3-hydroxy-octanoyl-ACP → 7-methyl-trans-oct-2-enoyl-ACP + H2O in the cytosol. 7-methyl-3-hydroxy-octanoyl-ACP hydro-lyase (EC 4.2.1.59), no gene assigned.
- 7-methyl-trans-oct-2-enoyl-ACP + H+ + NADH → 7-methyl-octanoyl-ACP + NAD+ in the cytosol. 7-methyl-trans-oct-2-enoyl-ACPNAD+ oxidoreductase (A-specific) (EC 1.3.1.9), no gene assigned.
- 7-methyl-octanoyl-ACP + H+ + Malonyl-[acyl-carrier protein] → 9-methyl-3-oxo-decanoyl-ACP + acyl carrier protein + CO2 in the cytosol. 7-methyl-octanoyl-ACPmalonyl-[acyl-carrier-protein] C-acyltransferase (decarboxylating) (EC 2.3.1.41), encoded by SESEC_RS02015 and SESEC_RS02040.
- 9-methyl-3-oxo-decanoyl-ACP + H+ + NADPH ⇌ 9-methyl-3-hydroxy-decanoyl-ACP + NADP+ in the cytosol. 9-methyl-3-oxo-decanoyl-ACPNADP+ oxidoreductase (EC 1.1.1.100), encoded by SESEC_RS02035.
- 9-methyl-3-hydroxy-decanoyl-ACP → 9-methyl-trans-dec-2-enoyl-ACP + H2O in the cytosol. 9-methyl-3-hydroxy-decanoyl-ACP hydro-lyase (EC 4.2.1.59), no gene assigned.
- 9-methyl-trans-dec-2-enoyl-ACP + H+ + NADH → 9-methyl-decanoyl-ACP + NAD+ in the cytosol. 9-methyl-trans-dec-2-enoyl-ACPNAD+ oxidoreductase (A-specific) (EC 1.3.1.9), no gene assigned.
- 9-methyl-decanoyl-ACP + H+ + Malonyl-[acyl-carrier protein] → 11-methyl-3-oxo-dodecanoyl-ACP + acyl carrier protein + CO2 in the cytosol. 9-methyl-decanoyl-ACPmalonyl-[acyl-carrier-protein] C-acyltransferase (decarboxylating) (EC 2.3.1.41), encoded by SESEC_RS02040 and SESEC_RS02015.
- 11-methyl-3-oxo-dodecanoyl-ACP + H+ + NADPH ⇌ 11-methyl-3-hydroxy-dodecanoyl-ACP + NADP+ in the cytosol. 11-methyl-3-oxo-dodecanoyl-ACPNADP+ oxidoreductase (EC 1.1.1.100), encoded by SESEC_RS02035.
- 11-methyl-3-hydroxy-dodecanoyl-ACP → 11-methyl-trans-dodec-2-enoyl-ACP + H2O in the cytosol. 11-methyl-3-hydroxy-dodecanoyl-ACP hydro-lyase (EC 4.2.1.59), no gene assigned.
- 11-methyl-trans-dodec-2-enoyl-ACP + H+ + NADH → 11-methyl-dodecanoyl-ACP + NAD+ in the cytosol. 11-methyl-trans-dodec-2-enoyl-ACPNAD+ oxidoreductase (A-specific) (EC 1.3.1.9), no gene assigned.
- 11-methyl-dodecanoyl-ACP + H+ + Malonyl-[acyl-carrier protein] → 13-methyl-3-oxo-tetra-decanoyl-ACP + acyl carrier protein + CO2 in the cytosol. 11-methyl-dodecanoyl-ACPmalonyl-[acyl-carrier-protein] C-acyltransferase (decarboxylating) (EC 2.3.1.41), encoded by SESEC_RS02015 and SESEC_RS02040.
- 13-methyl-3-oxo-tetra-decanoyl-ACP + H+ + NADPH ⇌ 13-methyl-3-hydroxy-tetra-decanoyl-ACP + NADP+ in the cytosol. 13-methyl-3-oxo-tetra-decanoyl-ACPNADP+ oxidoreductase (EC 1.1.1.100), encoded by SESEC_RS02035.
- 13-methyl-3-hydroxy-tetra-decanoyl-ACP → 13-methyl-trans-tetra-dec-2-enoyl-ACP + H2O in the cytosol. 13-methyl-3-hydroxy-tetra-decanoyl-ACP hydro-lyase (EC 4.2.1.59), no gene assigned.
- 13-methyl-trans-tetra-dec-2-enoyl-ACP + H+ + NADH → 13-methyl-tetra-decanoyl-ACP + NAD+ in the cytosol. 13-methyl-trans-tetra-dec-2-enoyl-ACPNAD+ oxidoreductase (A-specific) (EC 1.3.1.9), no gene assigned.
- 13-methyl-tetra-decanoyl-ACP + H+ + Malonyl-[acyl-carrier protein] → 15-methyl-3-oxo-hexa-decanoyl-ACP + acyl carrier protein + CO2 in the cytosol. 13-methyl-tetra-decanoyl-ACPmalonyl-[acyl-carrier-protein] C-acyltransferase (decarboxylating) (EC 2.3.1.41), encoded by SESEC_RS02015 and SESEC_RS02040.
- 15-methyl-3-oxo-hexa-decanoyl-ACP + H+ + NADPH ⇌ 15-methyl-3-hydroxy-hexa-decanoyl-ACP + NADP+ in the cytosol. 15-methyl-3-oxo-hexa-decanoyl-ACPNADP+ oxidoreductase (EC 1.1.1.100), encoded by SESEC_RS02035.
- 15-methyl-3-hydroxy-hexa-decanoyl-ACP → 15-methyl-trans-hexa-dec-2-enoyl-ACP + H2O in the cytosol. 15-methyl-3-hydroxy-hexa-decanoyl-ACP hydro-lyase (EC 4.2.1.59), no gene assigned.
- 15-methyl-trans-hexa-dec-2-enoyl-ACP + H+ + NADH → 15-methyl-hexa-decanoyl-ACP + NAD+ in the cytosol. 15-methyl-trans-hexa-dec-2-enoyl-ACPNAD+ oxidoreductase (A-specific) (EC 1.3.1.9), no gene assigned.
- 2-methylbutanoyl-ACP,2-methylbutyryl-ACP + H+ + Malonyl-[acyl-carrier protein] → 4-methyl-3-oxo-hexanoyl-ACP + acyl carrier protein + CO2 in the cytosol. 4-methyl-3-oxo-hexanoyl-ACPmalonyl-[acyl-carrier-protein] C-acyltransferase (decarboxylating) (EC 2.3.1.41), encoded by SESEC_RS02015 and SESEC_RS02040.
- 4-methyl-3-oxo-hexanoyl-ACP + H+ + NADPH ⇌ 4-methyl-3-hydroxy-hexanoyl-ACP + NADP+ in the cytosol. 4-methyl-3-oxo-hexanoyl-ACPNADP+ oxidoreductase (EC 1.1.1.100), encoded by SESEC_RS02035.
- 4-methyl-3-hydroxy-hexanoyl-ACP → 4-methyl-trans-hex-2-enoyl-ACP + H2O in the cytosol. 4-methyl-3-hydroxy-hexanoyl-ACP hydro-lyase (EC 4.2.1.59), no gene assigned.
- 4-methyl-trans-hex-2-enoyl-ACP + H+ + NADH → 4-methyl-hexanoyl-ACP + NAD+ in the cytosol. 4-methyl-trans-hex-2-enoyl-ACPNAD+ oxidoreductase (A-specific) (EC 1.3.1.9), no gene assigned.
- 4-methyl-hexanoyl-ACP + H+ + Malonyl-[acyl-carrier protein] → 6-methyl-3-oxo-octanoyl-ACP + acyl carrier protein + CO2 in the cytosol. 4-methyl-hexanoyl-ACPmalonyl-[acyl-carrier-protein] C-acyltransferase (decarboxylating) (EC 2.3.1.41), encoded by SESEC_RS02040 and SESEC_RS02015.
- 6-methyl-3-oxo-octanoyl-ACP + H+ + NADPH ⇌ 6-methyl-3-hydroxy-octanoyl-ACP + NADP+ in the cytosol. 6-methyl-3-oxo-octanoyl-ACPNADP+ oxidoreductase (EC 1.1.1.100), encoded by SESEC_RS02035.
- 6-methyl-3-hydroxy-octanoyl-ACP → 6-methyl-trans-oct-2-enoyl-ACP + H2O in the cytosol. 6-methyl-3-hydroxy-octanoyl-ACP hydro-lyase (EC 4.2.1.59), no gene assigned.
- 6-methyl-trans-oct-2-enoyl-ACP + H+ + NADH → 6-methyl-octanoyl-ACP + NAD+ in the cytosol. 6-methyl-trans-oct-2-enoyl-ACPNAD+ oxidoreductase (A-specific) (EC 1.3.1.9), no gene assigned.
- 6-methyl-octanoyl-ACP + H+ + Malonyl-[acyl-carrier protein] → 8-methyl-3-oxo-decanoyl-ACP + acyl carrier protein + CO2 in the cytosol. 6-methyl-octanoyl-ACPmalonyl-[acyl-carrier-protein] C-acyltransferase (decarboxylating) (EC 2.3.1.41), encoded by SESEC_RS02040 and SESEC_RS02015.
- 8-methyl-3-oxo-decanoyl-ACP + H+ + NADPH ⇌ 8-methyl-3-hydroxy-decanoyl-ACP + NADP+ in the cytosol. 8-methyl-3-oxo-decanoyl-ACPNADP+ oxidoreductase (EC 1.1.1.100), encoded by SESEC_RS02035.
- 8-methyl-3-hydroxy-decanoyl-ACP → 8-methyl-trans-dec-2-enoyl-ACP + H2O in the cytosol. 8-methyl-3-hydroxy-decanoyl-ACP hydro-lyase (EC 4.2.1.59), no gene assigned.
- 8-methyl-trans-dec-2-enoyl-ACP + H+ + NADH → 8-methyl-decanoyl-ACP + NAD+ in the cytosol. 8-methyl-trans-dec-2-enoyl-ACPNAD+ oxidoreductase (A-specific) (EC 1.3.1.9), no gene assigned.
- 8-methyl-decanoyl-ACP + H+ + Malonyl-[acyl-carrier protein] → 10-methyl-3-oxo-dodecanoyl-ACP + acyl carrier protein + CO2 in the cytosol. 8-methyl-decanoyl-ACPmalonyl-[acyl-carrier-protein] C-acyltransferase (decarboxylating) (EC 2.3.1.41), encoded by SESEC_RS02015 and SESEC_RS02040.
- 10-methyl-3-oxo-dodecanoyl-ACP + H+ + NADPH ⇌ 10-methyl-3-hydroxy-dodecanoyl-ACP + NADP+ in the cytosol. 10-methyl-3-oxo-dodecanoyl-ACPNADP+ oxidoreductase (EC 1.1.1.100), encoded by SESEC_RS02035.
- 10-methyl-3-hydroxy-dodecanoyl-ACP → 10-methyl-trans-dodec-2-enoyl-ACP + H2O in the cytosol. 10-methyl-3-hydroxy-dodecanoyl-ACP hydro-lyase (EC 4.2.1.59), no gene assigned.
- 10-methyl-trans-dodec-2-enoyl-ACP + H+ + NADH → 10-methyl-dodecanoyl-ACP + NAD+ in the cytosol. 10-methyl-trans-dodec-2-enoyl-ACPNAD+ oxidoreductase (A-specific) (EC 1.3.1.9), no gene assigned.
- 10-methyl-dodecanoyl-ACP + H+ + Malonyl-[acyl-carrier protein] → 12-methyl-3-oxo-tetra-decanoyl-ACP + acyl carrier protein + CO2 in the cytosol. 10-methyl-dodecanoyl-ACPmalonyl-[acyl-carrier-protein] C-acyltransferase (decarboxylating) (EC 2.3.1.41), encoded by SESEC_RS02015 and SESEC_RS02040.
- 12-methyl-3-oxo-tetra-decanoyl-ACP + H+ + NADPH ⇌ 12-methyl-3-hydroxy-tetra-decanoyl-ACP + NADP+ in the cytosol. 12-methyl-3-oxo-tetra-decanoyl-ACPNADP+ oxidoreductase (EC 1.1.1.100), encoded by SESEC_RS02035.
- 12-methyl-3-hydroxy-tetra-decanoyl-ACP → 12-methyl-trans-tetra-dec-2-enoyl-ACP + H2O in the cytosol. 12-methyl-3-hydroxy-tetra-decanoyl-ACP hydro-lyase (EC 4.2.1.59), no gene assigned.
- 12-methyl-trans-tetra-dec-2-enoyl-ACP + H+ + NADH → 12-methyl-tetra-decanoyl-ACP + NAD+ in the cytosol. 12-methyl-trans-tetra-dec-2-enoyl-ACPNAD+ oxidoreductase (A-specific) (EC 1.3.1.9), no gene assigned.
- 12-methyl-tetra-decanoyl-ACP + H+ + Malonyl-[acyl-carrier protein] → 14-methyl-3-oxo-hexa-decanoyl-ACP + acyl carrier protein + CO2 in the cytosol. 12-methyl-tetra-decanoyl-ACPmalonyl-[acyl-carrier-protein] C-acyltransferase (decarboxylating) (EC 2.3.1.41), encoded by SESEC_RS02040 and SESEC_RS02015.
- 14-methyl-3-oxo-hexa-decanoyl-ACP + H+ + NADPH ⇌ 14-methyl-3-hydroxy-hexa-decanoyl-ACP + NADP+ in the cytosol. 14-methyl-3-oxo-hexa-decanoyl-ACPNADP+ oxidoreductase (EC 1.1.1.100), encoded by SESEC_RS02035.
- 14-methyl-3-hydroxy-hexa-decanoyl-ACP → 14-methyl-trans-hexa-dec-2-enoyl-ACP + H2O in the cytosol. 14-methyl-3-hydroxy-hexa-decanoyl-ACP hydro-lyase (EC 4.2.1.59), no gene assigned.
- 14-methyl-trans-hexa-dec-2-enoyl-ACP + H+ + NADH → 14-methyl-hexa-decanoyl-ACP + NAD+ in the cytosol. 14-methyl-trans-hexa-dec-2-enoyl-ACPNAD+ oxidoreductase (A-specific) (EC 1.3.1.9), no gene assigned.
- 4-methyl-pentanoyl-ACP + H+ + Malonyl-[acyl-carrier protein] → 6-methyl-3-oxo-heptanoyl-ACP + acyl carrier protein + CO2 in the cytosol. 4-methyl-pentanoyl-ACPmalonyl-[acyl-carrier-protein] C-acyltransferase (decarboxylating) (EC 2.3.1.41), encoded by SESEC_RS02040 and SESEC_RS02015.
- 6-methyl-3-oxo-heptanoyl-ACP + H+ + NADPH ⇌ 6-methyl-3-hydroxy-heptanoyl-ACP + NADP+ in the cytosol. 6-methyl-3-oxo-heptanoyl-ACPNADP+ oxidoreductase (EC 1.1.1.100), encoded by SESEC_RS02035.
- Butyryl-ACP (n-C4:0ACP) + H+ + Malonyl-[acyl-carrier protein] → 3-Oxohexanoyl-[acyl-carrier protein] + acyl carrier protein + CO2 in the cytosol. 3-oxoacyl-[acyl-carrier-protein] synthase (n-C6:0) (EC 2.3.1.41), encoded by SESEC_RS02015 and SESEC_RS02040.
- 3-Oxohexanoyl-[acyl-carrier protein] + H+ + NADPH ⇌ (R)-3-Hydroxyhexanoyl-[acyl-carrier protein] + NADP+ in the cytosol. 3-oxoacyl-[acyl-carrier-protein] reductase (n-C6:0) (EC 1.1.1.100), encoded by SESEC_RS02035.
- 6-methyl-heptanoyl-ACP + H+ + Malonyl-[acyl-carrier protein] → 8-methyl-3-oxo-nonanoyl-ACP + acyl carrier protein + CO2 in the cytosol. 6-methyl-heptanoyl-ACPmalonyl-[acyl-carrier-protein] C-acyltransferase (decarboxylating) (EC 2.3.1.41), encoded by SESEC_RS02040 and SESEC_RS02015.
- 8-methyl-3-oxo-nonanoyl-ACP + H+ + NADPH ⇌ 8-methyl-3-hydroxy-nonanoyl-ACP + NADP+ in the cytosol. 8-methyl-3-oxo-nonanoyl-ACPNADP+ oxidoreductase (EC 1.1.1.100), encoded by SESEC_RS02035.
- H+ + Hexanoyl-ACP (n-C6:0ACP) + Malonyl-[acyl-carrier protein] → 3-Oxooctanoyl-[acyl-carrier protein] + acyl carrier protein + CO2 in the cytosol. 3-oxoacyl-[acyl-carrier-protein] synthase (n-C8:0) (EC 2.3.1.41), encoded by SESEC_RS02040 and SESEC_RS02015.
- 3-Oxooctanoyl-[acyl-carrier protein] + H+ + NADPH ⇌ (R)-3-Hydroxyoctanoyl-[acyl-carrier protein] + NADP+ in the cytosol. 3-oxoacyl-[acyl-carrier-protein] reductase (n-C8:0) (EC 1.1.1.100), encoded by SESEC_RS02035.
- 8-methyl-nonanoyl-ACP + H+ + Malonyl-[acyl-carrier protein] → 10-methyl-3-oxo-undecanoyl-ACP + acyl carrier protein + CO2 in the cytosol. 8-methyl-nonanoyl-ACPmalonyl-[acyl-carrier-protein] C-acyltransferase (decarboxylating) (EC 2.3.1.41), encoded by SESEC_RS02040 and SESEC_RS02015.
- 10-methyl-3-oxo-undecanoyl-ACP + H+ + NADPH ⇌ 10-methyl-3-hydroxy-undecanoyl-ACP + NADP+ in the cytosol. 10-methyl-3-oxo-undecanoyl-ACPNADP+ oxidoreductase (EC 1.1.1.100), encoded by SESEC_RS02035.
- ATP + CoA + tetradecanoate (n-C14:0) → AMP + Diphosphate + Tetradecanoyl-CoA (n-C14:0CoA) in the cytosol. Fatty-Acid- Coenzyme A Ligase (Tetradecanoate) (EC 6.2.1.3), encoded by SESEC_RS07095.
- ATP + CoA + Hexadecanoate (n-C16:0) → AMP + Palmitoyl-CoA (n-C16:0CoA) + Diphosphate in the cytosol. C160 Fatty Acid Activation (EC 6.2.1.3), encoded by SESEC_RS07095.
- ATP + CoA + Hexadecenoate (n-C16:1) ⇌ AMP + Hexadecenoyl-CoA (n-C16:1CoA) + Diphosphate in the cytosol. Fatty-Acid- Coenzyme A Ligase (Hexadecenoate), encoded by SESEC_RS07095.
- ATP + CoA + octadecanoate (n-C18:0) → AMP + Diphosphate + Stearoyl-CoA (n-C18:0CoA) in the cytosol. C180 Fatty Acid Activation (EC 6.2.1.3), encoded by SESEC_RS07095.
- ATP + CoA + octadecenoate (n-C18:1) → AMP + Octadecenoyl-CoA (n-C18:1CoA) + Diphosphate in the cytosol. C181 Fatty Acid Activation (EC 6.2.1.3), encoded by SESEC_RS07095.
- ATP + CoA + Fatty acid (Anteiso-C15:0) ⇌ fa4coa,Anteiso-C15:0 CoA Anteisopentadecanoyl-CoA + AMP + Diphosphate in the cytosol. fatty-acid--CoA ligase (ANTEISO15) (EC 6.2.1.3), encoded by SESEC_RS07095.
- ATP + CoA + Fatty acid (Anteiso-C17:0) ⇌ fa12coa,Anteiso-C17:0 CoA Anteisoheptadecanoyl-CoA + AMP + Diphosphate in the cytosol. fatty-acid--CoA ligase (ANTEISO17) (EC 6.2.1.3), encoded by SESEC_RS07095.
- ATP + CoA + Fatty acid (Iso-C14:0) ⇌ AMP + fa1coa,Iso-C14:0 CoA Isotetradecanoyl-CoA + Diphosphate in the cytosol. fatty-acid--CoA ligase (ISO14) (EC 6.2.1.3), encoded by SESEC_RS07095.
- ATP + CoA + Fatty acid (Iso-C15:0) ⇌ AMP + fa3coa,Iso-C15:0 CoA Isopentadecanoyl-CoA + Diphosphate in the cytosol. fatty-acid--CoA ligase (ISO15) (EC 6.2.1.3), encoded by SESEC_RS07095.
- ATP + CoA + Fatty acid (iso-C16:0) ⇌ AMP + fa6coa,Iso-C16:0 CoA Isohexadecanoyl-CoA + Diphosphate in the cytosol. fatty-acid--CoA ligase (ISO16) (EC 6.2.1.3), encoded by SESEC_RS07095.
- ATP + CoA + Fatty acid (Iso-C17:0) ⇌ AMP + fa11coa, Iso-C17:0 CoA Isoheptadecanoyl-CoA + Diphosphate in the cytosol. fatty-acid--CoA ligase (ISO17) (EC 6.2.1.3), encoded by SESEC_RS07095.
- Acetyl-ACP + H+ + Malonyl-[acyl-carrier protein] → acyl carrier protein + Acetoacetyl-ACP + CO2 in the cytosol. beta-ketoacyl-ACP synthase (EC 2.3.1.41), encoded by SESEC_RS02040 and SESEC_RS02015.
- Acetoacetyl-ACP + H+ + NADPH ⇌ (3R)-3-Hydroxyacyl-[acyl-carrier protein] + NADP+ in the cytosol. 3-oxoacyl-[acyl-carrier-protein] reductase (n-C4:0) (EC 1.1.1.100), encoded by SESEC_RS02035.

Genes: SESEC_RS02035, SESEC_RS02040, SESEC_RS02015, SESEC_RS07095

Subsystem: Fatty acid synthesis